Glycolysis in Candidatus Synechococcus spongiarum LMB bulk15M

Class: Carbohydrate degradation. Proteins placed by automatic annotation (unreviewed entries).

Sub-pathway: D-glyceraldehyde 3-phosphate and glycerone phosphate from D-glucose
Step 4 of 4: fructose-bisphosphate aldolase (EC 4.1.2.13). Genes: BV61_06400 (A0A1T1CE70)
  beta-D-fructose 1,6-bisphosphate = D-glyceraldehyde 3-phosphate + dihydroxyacetone phosphate [RHEA:14729]

Sub-pathway: D-glyceraldehyde 3-phosphate from glycerone phosphate
Step 1 of 1: triose-phosphate isomerase (EC 5.3.1.1). Genes: tpiA (BV61_00960, A0A1T1D3D8)
  D-glyceraldehyde 3-phosphate = dihydroxyacetone phosphate [RHEA:18585]

Sub-pathway: pyruvate from D-glyceraldehyde 3-phosphate
Step 2 of 5: phosphoglycerate kinase (EC 2.7.2.3). Genes: pgk (BV61_03210, A0A1T1D0R0)
  (2R)-3-phosphoglycerate + ATP = (2R)-3-phospho-glyceroyl phosphate + ADP [RHEA:14801]
Step 4 of 5: phosphopyruvate hydratase (EC 4.2.1.11). Genes: eno (BV61_06275, A0A1T1CDS7)
  (2R)-2-phosphoglycerate = phosphoenolpyruvate + H2O [RHEA:10164]
Step 5 of 5: pyruvate kinase (EC 2.7.1.40). Genes: BV61_06770 (A0A1T1CCI1)
  pyruvate + ATP = phosphoenolpyruvate + ADP + H(+) [RHEA:18157]
